2725493.3 (emmamglass/ProbioticsAndWomensHealth): Pentose and glucuronate interconversions
Organism: Brevundimonas huaxiensis
9 reactions and 10 genes.
The model file names no subsystems; reactions are grouped by the subsystem or pathway that their identifiers have in BiGG, VMH, KEGG or MetaCyc, so a group may be only a fragment of its pathway.
Gene identifiers with a prefix, such as sld:T261_0279, appear to be sequence matches in KEGG and can belong to other species.

reaction | equation | compartment | EC | gene rule | PMID
2,5-dioxopentanoate:NADP+ 5-oxidoreductase | 2,5-Dioxopentanoate + H2O + NADP <-> NADPH + 2-Oxoglutarate + 2 H+ | cytosol | 1.2.1.26, 1.2.1.3 | sld:T261_0279 or lfu:HR49_02810 or mpo:Mpop_1251 | -
GALU | UTP + Glucose-1-phosphate <-> PPi + UDP-glucose | cytosol | 2.7.7.9 | bvc:CEP68_10165 | -
D-Mannonate:NAD+ 5-oxidoreductase | D-Mannonate + NAD <-> D-Fructuronate + NADH + H+ | cytosol | 1.1.1.57 | brev:E7T10_08320 | -
D-glucuronate aldose-ketose-isomerase | beta-D-Glucuronic acid <-> D-Fructuronate | cytosol | 5.3.1.12 | brev:E7T10_08315 | -
4-(4-Deoxy-Alpha-D-Galact-4-Enuronosyl)-D-Galacturonate Lyase | 4-(4-Deoxy-alpha-D-gluc-4-enuronosyl)-D-galacturonate -> 2 5-Dehydro-4-deoxy-D-glucuronate | cytosol | 4.2.2.6 | brg:A4249_07730 | -
5-Dehydro-4-deoxy-D-glucuronate ketol-isomerase | 5-Dehydro-4-deoxy-D-glucuronate <-> 2,5-Diketo-3-deoxy-D-gluconate | cytosol | 5.3.1.17 | brev:E7T10_08400 | -
2-Dehydro-3-deoxy-D-gluconate:NAD+ 5-oxidoreductase | 2-keto-3-deoxygluconate + NAD <-> 2,5-Diketo-3-deoxy-D-gluconate + NADH + H+ | cytosol | 1.1.1.125, 1.1.1.127 | brev:E7T10_08395 | -
D-Altronate Hydro-Lyase (2-Dehydro-3-Deoxy-D-Gluconate-Forming) | D-Altronate -> H2O + 2-keto-3-deoxygluconate | cytosol | 4.2.1.7 | brev:E7T10_08325 | -
D-Galacturonate aldose-ketose-isomerase | galacturonate <-> D-Tagaturonate | cytosol | 5.3.1.12 | brev:E7T10_08315 | -

Genes: brev:E7T10_08395, sld:T261_0279, lfu:HR49_02810, mpo:Mpop_1251, bvc:CEP68_10165, brev:E7T10_08320, brg:A4249_07730, brev:E7T10_08400, brev:E7T10_08325, brev:E7T10_08315